XMP biosynthesis via de novo pathway in Candidatus Kinetoplastidibacterium blastocrithidiae TCC012E

Class: Purine metabolism. Proteins placed by automatic annotation (unreviewed entries).

Sub-pathway: XMP from IMP
Step 1 of 1: IMP dehydrogenase (EC 1.1.1.205). Genes: guaB (BCUE_0589, M1LW73)
  IMP + NAD(+) + H2O = XMP + NADH + H(+) [RHEA:11708]
